Fatty acid biosynthesis in Pseudoalteromonas espejiana

Class: Lipid metabolism. Proteins placed by automatic annotation (unreviewed entries).

Member: enoyl-[acyl-carrier-protein] reductase (NADH) (EC 1.3.1.9); trans-2-enoyl-CoA reductase (NAD(+)) (EC 1.3.1.44). Genes: fabV (PES01_15700, A0A510XUM2)
  a 2,3-saturated acyl-[ACP] + NAD(+) = a (2E)-enoyl-[ACP] + NADH + H(+) [RHEA:10240]
  a 2,3-saturated acyl-CoA + NAD(+) = a (2E)-enoyl-CoA + NADH + H(+) [RHEA:18177]
Member: beta-ketoacyl-[acyl-carrier-protein] synthase III (EC 2.3.1.180). Genes: fabH (PES01_35900, A0A510Y086)
  malonyl-[ACP] + acetyl-CoA + H(+) = 3-oxobutanoyl-[ACP] + CO2 + CoA [RHEA:12080]
Member: 3-hydroxyacyl-[acyl-carrier-protein] dehydratase (EC 4.2.1.59); trans-2-decenoyl-[acyl-carrier-protein] isomerase (EC 5.3.3.14). Genes: fabA (PES01_13880, A0A510XU54)
  a (3R)-hydroxyacyl-[ACP] = a (2E)-enoyl-[ACP] + H2O [RHEA:13097]
  (3R)-hydroxydecanoyl-[ACP] = (2E)-decenoyl-[ACP] + H2O [RHEA:41860]
  (2E)-decenoyl-[ACP] = (3Z)-decenoyl-[ACP] [RHEA:23568]
Member: 3-oxoacyl-[acyl-carrier-protein] reductase (EC 1.1.1.100). Genes: fabG (PES01_03690, A0A510XR72)
  a (3R)-hydroxyacyl-[ACP] + NADP(+) = a 3-oxoacyl-[ACP] + NADPH + H(+) [RHEA:17397]
Member: beta-ketoacyl-[acyl-carrier-protein] synthase I (EC 2.3.1.41). Genes: fabB (PES01_02890, A0A510XQY8)
  a fatty acyl-[ACP] + malonyl-[ACP] + H(+) = a 3-oxoacyl-[ACP] + holo-[ACP] + CO2 [RHEA:22836]
  (3Z)-decenoyl-[ACP] + malonyl-[ACP] + H(+) = 3-oxo-(5Z)-dodecenoyl-[ACP] + holo-[ACP] + CO2 [RHEA:54940]
Member: beta-ketoacyl-[acyl-carrier-protein] synthase I (EC 2.3.1.41); beta-ketoacyl-[acyl-carrier-protein] synthase II (EC 2.3.1.179). Genes: fabF (PES01_03670, A0A510XR81)
  a fatty acyl-[ACP] + malonyl-[ACP] + H(+) = a 3-oxoacyl-[ACP] + holo-[ACP] + CO2 [RHEA:22836]
  (9Z)-hexadecenoyl-[ACP] + malonyl-[ACP] + H(+) = 3-oxo-(11Z)-octadecenoyl-[ACP] + holo-[ACP] + CO2 [RHEA:55040]
Other members. Genes: acpP (PES01_03680, A0A510XR80), accB (PES01_29910, A0A510XYK1)
